MapMan bin: Multi-process regulation > TOR (Target Of Rapamycin) signalling > TOR kinase substrates > TOR-dependent kinase (S6K)
Species: Cucumis sativus
Database: MapMan bin assignment (MapMan store resource 536)
Identifier: 27.10.2.1
Parent bin: Multi-process regulation > TOR (Target Of Rapamycin) signalling > TOR kinase substrates

Genes assigned to this bin (1):
- csav3_1g001920
